EMBL GEMs Brachybacterium faecium DSM 4810: genome-scale metabolic model of Brachybacterium faecium DSM 4810
Built automatically with CarveMe from the RefSeq genome (Machado et al. 2018, PMID 30192979).

The model has 1486 reactions, 1061 metabolites and 762 genes. Metabolites by compartment: cytosol 766, periplasm 150, extracellular space 145.
The model file names no subsystems; reactions are grouped by the subsystem or pathway that their identifiers have in BiGG, VMH, KEGG or MetaCyc, so a group may be only a fragment of its pathway.

Subsystems (reactions, genes):
- Exchange and demand reactions: 147, 0
- Cofactor and Prosthetic Group Biosynthesis: 116, 99
- Transport, Inner Membrane: 102, 61
- Cell Envelope Biosynthesis: 102, 39
- Glycerophospholipid metabolism: 99, 14
- Alternate Carbon Metabolism: 95, 76
- Transport: 83, 96
- Nucleotide Salvage Pathway: 82, 47
- Membrane Lipid Metabolism: 47, 12
- Transport, Outer Membrane Porin: 40, 1
- Inorganic Ion Transport and Metabolism: 38, 16
- Transport, extracellular: 32, 25
- Arginine and proline metabolism: 28, 23
- Purine and Pyrimidine Biosynthesis: 22, 23
- Methionine Metabolism: 21, 12
- Glycolysis / Gluconeogenesis: 21, 32
- Reactions with no subsystem: 20, 10
- Tyrosine, Tryptophan, and Phenylalanine Metabolism: 19, 19
- Valine, leucine, and isoleucine metabolism: 15, 13
- Citric Acid Cycle: 15, 17
- Histidine metabolism: 15, 15
- Oxidative Phosphorylation: 15, 27
- Murein Recycling: 14, 12
- Folate Metabolism: 13, 14
- Cysteine Metabolism: 12, 13
- Threonine and Lysine Metabolism: 12, 15
- Glycine and Serine Metabolism: 12, 12
- Pentose phosphate pathway: 10, 10
- PHAs Metabolism: 8, 1
- Pyruvate metabolism: 8, 7
- Murein Biosynthesis: 8, 3
- 4 hydroxyphenylacetate catabolism: 7, 4
- Nitrogen metabolism: 7, 6
- Transport, Outer Membrane: 6, 1
- Carbohydrates and related molecules: 6, 6
- Vitamins and Cofactor Biosynthesis: 6, 4
- Alanine and Aspartate Metabolism: 6, 8
- Redox Metabolism: 6, 9
- Lysine metabolism: 6, 4
- Xylan Metabolism: 6, 3
- Lipids: 5, 3
- Amino acids and related molecules: 5, 4
- Sulfur metabolism: 5, 4
- Fatty Acid Metabolism: 5, 1
- Anaplerotic Reactions: 5, 6
- Glycine, serine and threonine metabolism: 4, 2
- Polyprenyl Metabolism: 4, 1
- Pyrimidine metabolism: 4, 2
- Glyoxylate Metabolism: 4, 5
- Lipopolysaccharide Biosynthesis / Recycling: 4, 0
- Aromatic Acid Breakdown: 3, 4
- Tyrosine metabolism: 3, 2
- Fatty Acid Degradation: 3, 4
- TCA cycle: 3, 4
- Amino Acid Metabolism: 3, 5
- Glycerolipid metabolism: 3, 5
- Methylglyoxal Metabolism: 3, 5
- Starch and sucrose metabolism: 3, 3
- Valine, leucine and isoleucine degradation: 3, 1
- Fatty acid activation: 3, 2
- Galactose metabolism: 3, 0
- Glyoxylate and dicarboxylate metabolism: 3, 3
- Mannan Metabolism: 3, 1
- Nucleotide Metabolism: 2, 2
- Purine metabolism: 2, 2
- Alternate Carbon and Nitrogen source, Amines and Polyamines Metabolism: 2, 2
- Butanoate metabolism: 2, 2
- Other Amino Acid Metabolism: 2, 2
- Membrane bioenergetics: 2, 1
- Riboflavin metabolism: 2, 2
- Central Metabolism: 2, 5
- Glucan Metabolism: 2, 1
- Glutamate metabolism: 2, 2
- Glycine, serine, alanine, and threonine metabolism: 2, 2
- Channel-type facilitator: 2, 3
- Sugar Metabolism: 2, 2
- NAD Metabolism: 2, 2
- Biomass and maintenance functions: 2, 3
- Gluconeogenesis: 2, 2
- Respiration: 2, 1
- Pentose and glucuronate interconversions: 2, 1
- Fructose and mannose metabolism: 2, 2
- Cofactor Metabolism: 2, 2
- Aromatic Compounds Degradation, B Ketoadipate pathway: 1, 0
- Benzoate degradation: 1, 1
- Urea cycle and metabolism of amino groups: 1, 1
- Aminosugars metabolism: 1, 1
- Propanoate metabolism: 1, 1
- Pyruvate Met: 1, 1
- Nucleotides: 1, 1
- Thiamine metabolism: 1, 0
- IMP Biosynthesis: 1, 3
- Ubiquinone Biosynthesis: 1, 1
- Folate biosynthesis: 1, 1
- UTP/CTP de novo Synthesis: 1, 1
- Methane metabolism: 1, 0
- One carbon pool by folate: 1, 2
- Putative Transporters: 1, 0
- Calvin cycle/Pentose phosphate pathway: 1, 0
- Glutathione metabolism: 1, 2
- Laminarine Metabolism: 1, 1
- Inositol phosphate metabolism: 1, 1
- 1 2 Propanediol Catabolism: 1, 0
- Nicotinate and nicotinamide metabolism: 1, 1
- Other: 1, 0
- Photorespiration/Glyoxylate Degredation: 1, 0
- CoA Biosynthesis: 1, 1
- Vitamin B6 metabolism: 1, 1
- Pyridoxine Metabolism: 1, 1
- Alternate Carbon source: 1, 0
- Secondary transporters: 1, 0
- Oxidoreduction of electron transfer metabolites: 1, 1
- SUCC transport: 1, 1
- FUM transport: 1, 0
- Lipopolysaccharide biosynthesis: 1, 1
- Cofactor and Prosthetic Group Metabolism: 1, 3
- Tryptophan metabolism: 1, 1
- Aminosugar metabolism: 1, 2

Biomass reaction Biomass reaction: 0.000215957 10-Formyltetrahydrofolate + 0.497466 L-Alanine + 0.000215957 S-Adenosyl-L-methionine + 0.286451 L-Arginine + 0.233442 L-Asparagine + 0.233442 L-Aspartate + 52.4155 ATP + 0.00504062 Calcium + 0.00504062 Chloride + 0.000557809 Coenzyme A + 9.68419e-05 Co2+ + 0.129292 CTP + 0.000686609 Cu2+ + 0.0886878 L-Cysteine + 0.0253397 DATP + 0.0261638 DCTP + 0.0261638 DGTP + 0.0253397 DTTP + 0.000215957 Flavin adenine dinucleotide oxidized + 0.00650293 Fe2+ + 0.00756142 Fe3+ + 0.254849 L-Glutamine + 0.254849 L-Glutamate + 0.59329 Glycine + 0.208303 GTP + 47.0666 H2O + 0.0917461 L-Histidine + 0.281354 L-Isoleucine + 0.189029 Potassium + 0.436303 L-Leucine + 0.332324 L-Lysine + 0.148832 L-Methionine + 0.00840103 Magnesium + 0.000215957 5,10-Methylenetetrahydrofolate + 0.000669178 Mn2+ + 9.68419e-05 Menaquinol 8 + 0.00177318 Nicotinamide adenine dinucleotide + 0.000432883 Nicotinamide adenine dinucleotide phosphate + 0.179414 L-Phenylalanine + 0.214074 L-Proline + 0.000215957 Pyridoxal 5'-phosphate + 0.000215957 Riboflavin + 0.208977 L-Serine + 0.004201 Sulfate + 0.000215957 5,6,7,8-Tetrahydrofolate + 0.000215957 Thiamine diphosphate + 0.245675 L-Threonine + 0.0550478 L-Tryptophan + 0.133541 L-Tyrosine + 0.0968419 Undecaprenyl-diphospho-N-acetylmuramoyl-(N-acetylglucosamine)-L-ala-D-glu-meso-2,6-diaminopimeloyl-D-ala-D-ala + 0.139553 UTP + 0.409798 L-Valine + 0.000330231 Zinc => 52.2462 ADP + 52.2462 H+ + 52.242 Phosphate + 0.749462 Diphosphate